# Chromatin organisation > nucleosome remodeling > SWR1 chromatin remodeling complex > SWR1/NuA4-complexes shared module

Organism: Durio zibethinus
Source: MapMan bin assignment (PLAZA 5.0)

Chromatin organisation > nucleosome remodeling > SWR1 chromatin remodeling complex > SWR1/NuA4-complexes shared module > component ARP4 (2):
- Duzib150G1369
- Duzib168G1916

Chromatin organisation > nucleosome remodeling > SWR1 chromatin remodeling complex > SWR1/NuA4-complexes shared module > component YAF9 (2):
Duzib132G0324, Duzib264G0856

Chromatin organisation > nucleosome remodeling > SWR1 chromatin remodeling complex > SWR1/NuA4-complexes shared module > recruitment factor component SWC4 (3):
- Duzib138G1200
- Duzib211G0108
- Duzib211G0650

Identifier: 12.4.4.7
Parent bin: Chromatin organisation > nucleosome remodeling > SWR1 chromatin remodeling complex
Child terms with annotated genes: Chromatin organisation > nucleosome remodeling > SWR1 chromatin remodeling complex > SWR1/NuA4-complexes shared module > component ARP4 (2); Chromatin organisation > nucleosome remodeling > SWR1 chromatin remodeling complex > SWR1/NuA4-complexes shared module > component YAF9 (2); Chromatin organisation > nucleosome remodeling > SWR1 chromatin remodeling complex > SWR1/NuA4-complexes shared module > recruitment factor component SWC4 (3)
